Pyridoxal phosphate biosynthesis in Pusillibacter faecalis MM59

Genome GCF_018408705.1 (Clostridia); 4 of 8 orthologous groups present.

- PdxB, 4-phosphoerythronate dehydrogenase (COG1052; EC 1.1.1.290): KJS55_RS05280 (WP_187028072.1, 322 aa), KJS55_RS13595 (WP_213543551.1, 335 aa)
- dxs, Deoxyxylulose-5-phosphate synthase (COG1154; EC 2.2.1.7): KJS55_RS15600 (WP_213543804.1, 619 aa)
- pdxA, 4-hydroxy-L-threonine phosphate dehydrogenase PdxA (COG1995; EC 1.1.1.262): KJS55_RS06465 (WP_187027839.1, 368 aa)
- pdxK, Pyridoxal/pyridoxine/pyridoxamine kinase (COG2240; EC 2.7.1.35): KJS55_RS10430 (WP_187029584.1, 280 aa)
Not found in this genome: pdxJ (COG0854), pdxH (COG0259), SNZ1 (COG0214), SNZ2 (COG0311)
